Target: Cox7b
Organism: Rattus norvegicus (translated from human by orthology)
Evidence: text mining, prediction, high-throughput screens or automatic expansion of pathway diagrams; not curated as such by hand
Identifier: P80431
Protein name: Cytochrome c oxidase subunit 7B, mitochondrial

Text-mined or predicted regulation:
1. Transcription factors without a cited paper, each regulates transcription of Cox7b: A0A8I5ZMQ8, Ets1 [PAZAR, DoRothEA confidence D]; A6HJD2, A6JMJ5, Taf1 [ENCODE-proximal]